Organism: Allium sativum
Source: MapMan bin assignment (PLAZA 5.0)

Genes assigned to this bin (6):
Asa1G00839, Asa3G01706, Asa7G04651, Asa7G04657, Asa7G06091, Asa7G07366

MapMan bin: Protein translocation > mitochondrion > inner mitochondrion membrane presequence-dependent insertion system > membrane insertase (Oxa1)
Identifier: 23.2.5.1
Parent bin: Protein translocation > mitochondrion > inner mitochondrion membrane presequence-dependent insertion system
